Pathway: Biotin metabolism - Corynebacterium guangdongense
KEGG pathway cgf00780
Organism: Corynebacterium guangdongense (Prokaryotes > Bacteria > Actinomycetota > Corynebacterium)
The steps and any description are KEGG's general ones. This genome's genes are matched to them by orthology.
Class: Metabolism > Metabolism of cofactors and vitamins

[Reactions]
  3-Ketoglutaryl-[acp] methyl ester => 3-Hydroxyglutaryl-[acp] methyl ester. 3-Ketoglutaryl-[acp] methyl ester + NADPH + H+ <=> 3-Hydroxyglutaryl-[acp] methyl ester + NADP+ (R10116, EC 1.1.1.100). Catalysed by 3-oxoacyl-[acyl-carrier protein] reductase: ped (CGUA_03165), fabG7 (CGUA_08265).
  3-Ketopimeloyl-[acp] methyl ester => 3-Hydroxypimeloyl-[acp] methyl ester. 3-Ketopimeloyl-[acp] methyl ester + NADPH + H+ <=> 3-Hydroxypimeloyl-[acp] methyl ester + NADP+ (R10120, EC 1.1.1.100). Catalysed by 3-oxoacyl-[acyl-carrier protein] reductase: ped, fabG7.
  7,8-Diaminononanoate => Dethiobiotin. ATP + 7,8-Diaminononanoate + CO2 <=> ADP + Orthophosphate + Dethiobiotin (R03182, EC 6.3.3.3). Catalysed by dethiobiotin synthetase: bioD (CGUA_06380).
  Dethiobiotin => Biotin. Dethiobiotin + Sulfur donor + 2 S-Adenosyl-L-methionine + 2 e- + 2 H+ <=> Biotin + 2 L-Methionine + 2 5'-Deoxyadenosine (R01078, EC 2.8.1.6). Catalysed by biotin synthase: bioB (CGUA_00420).
  8-Amino-7-(carboxyamino)nonanoate => Dethiobiotin. 8-Amino-7-(carboxyamino)nonanoate + ATP <=> Dethiobiotin + ADP + Orthophosphate (R12934, EC 6.3.3.3). Catalysed by dethiobiotin synthetase: bioD.
  Biotin => Biotinyl-5'-AMP. ATP + Biotin <=> Diphosphate + Biotinyl-5'-AMP (R01074, EC 6.3.4.15). Catalysed by BirA family transcriptional regulator, biotin operon repressor / biotin---[acetyl-CoA-carboxylase] ligase: birA (CGUA_03255).
  Biotinyl-5'-AMP => Holo-[carboxylase]. Biotinyl-5'-AMP + Apo-[carboxylase] <=> AMP + Holo-[carboxylase] (R05145, EC 6.3.4.15). Catalysed by BirA family transcriptional regulator, biotin operon repressor / biotin---[acetyl-CoA-carboxylase] ligase: birA.
